FMN biosynthesis in Natrialba aegyptia DSM 13077

Class: Cofactor biosynthesis. Proteins placed by automatic annotation (unreviewed entries).

Sub-pathway: FMN from riboflavin (CTP route)
Step 1 of 1: CTP-dependent riboflavin kinase (EC 2.7.1.161). Genes: ribK (C480_13576, M0B2V2)
  riboflavin + CTP = CDP + FMN + H(+) [RHEA:25021]
